Coenzyme A biosynthesis in Alkalithermobacter paradoxus

Class: Cofactor biosynthesis. Proteins placed by automatic annotation (unreviewed entries).

Sub-pathway: CoA from (R)-pantothenate
Step 1 of 5: pantothenate kinase (EC 2.7.1.33). Genes: coaX (CLOTH_19490, A0A1V4I4N2)
  (R)-pantothenate + ATP = (R)-4'-phosphopantothenate + ADP + H(+) [RHEA:16373]
Step 3 of 5: phosphopantothenoylcysteine decarboxylase (EC 4.1.1.36); phosphopantothenate--cysteine ligase (CTP) (EC 6.3.2.5). Genes: coaBC (CLOTH_01850, A0A1V4IAG7)
  N-[(R)-4-phosphopantothenoyl]-L-cysteine + H(+) = (R)-4'-phosphopantetheine + CO2 [RHEA:16793]
  (R)-4'-phosphopantothenate + L-cysteine + CTP = N-[(R)-4-phosphopantothenoyl]-L-cysteine + CMP + diphosphate + H(+) [RHEA:19397]
Step 4 of 5: pantetheine-phosphate adenylyltransferase (EC 2.7.7.3). Genes: coaD (CLOTH_02030, A0A1V4IAA2)
  (R)-4'-phosphopantetheine + ATP + H(+) = 3'-dephospho-CoA + diphosphate [RHEA:19801]
Step 5 of 5: dephospho-CoA kinase (EC 2.7.1.24). Genes: coaE (CLOTH_12700, A0A1V4I6D4)
  3'-dephospho-CoA + ATP = ADP + CoA + H(+) [RHEA:18245]
